Organism: Mus musculus (translated from human by orthology)
Evidence: text mining, prediction, high-throughput screens or automatic expansion of pathway diagrams; not curated as such by hand

Text-mined or predicted regulation:
- Transcription factors without a cited paper, each regulates transcription of [this gene product]: Ahr, Hoxb13, Ncoa1, Ncoa2, Ncoa3, Zfp217 [ReMap, DoRothEA confidence D]; Cebpa, Ctcf, E2f1, Egr1, Hnf4a, Prdm14, Runx1, Sox2, Spi1, Stat1, Tfap2c, Vdr [PAZAR, DoRothEA confidence D]; Esr1 [HOCOMOCO, PAZAR, DoRothEA confidence C]; Foxa1, Gata2, Gata3 [PAZAR, ReMap, DoRothEA confidence B]

Target: Gpatch2
Identifier: Q7TQC7
Protein name: G patch domain-containing protein 2